Path2Models BMID000000141986: Glycerophospholipid metabolism
Organism: Entamoeba histolytica HM-1:IMSS
27 reactions and 23 genes.
The model assigns no subsystems; reactions are grouped by the KEGG pathway of their KEGG reaction, so a group may be only a fragment of its pathway. Arrows are two-way because the pipeline did not curate directions.

reaction | equation | compartment | EC | gene rule | PMID
CDP-diacylglycerol:myo-inositol 3-phosphatidyltransferase | H(+) + CMP + a 1-phosphatidyl-1D-myo-inositol <-> myo-inositol + a CDP-diacylglycerol | intracellular | 2.7.8.11 | EHI_069630 | -
CTP:phosphatidate cytidyltransferase | H(+) + diphosphate(3-) + a CDP-diacylglycerol <-> H(+) + a 1,2-diacylglycerol-3-phosphate + CTP(3-) | intracellular | 2.7.7.41 | EHI_054750 | -
acyl-CoA:1-acyl-sn-glycerol-3-phosphate 2-O-acyltransferase | a 1,2-diacylglycerol-3-phosphate + CoA <-> 1-acyl-sn-glycerol 3-phosphate + acyl-CoA | intracellular | 2.3.1.51 | EHI_086180 | -
Acyl-CoA:1-acyl-sn-glycero-3-phosphocholine O-acyltransferase | a 1,2-diacyl-sn-glycero-3-phosphocholine + CoA <-> acyl-CoA + 1-acylglycerophosphocholine | intracellular | 2.3.1.23, 2.3.1.51 | EHI_086180 | -
Phosphatidylcholine:sterol O-acyltransferase | steryl ester + 1-acylglycerophosphocholine <-> a 1,2-diacyl-sn-glycero-3-phosphocholine + Sterol | intracellular | 2.3.1.43 | EHI_031360 or EHI_136400 | -
Phosphatidylcholine phosphatidohydrolase | H(+) + a 1,2-diacylglycerol-3-phosphate + choline <-> a 1,2-diacyl-sn-glycero-3-phosphocholine + H2O | intracellular | 3.1.4.4 | EHI_082560 or EHI_146550 | -
S-Adenosyl-L-methionine:phosphatidyl-N-dimethylethanolamine N-methyltransferase | H(+) + a 1,2-diacyl-sn-glycero-3-phosphocholine + S-adenosyl-L-homocysteine <-> S-adenosyl-L-methionine + phosphatidyl-N,N-dimethylethanolamine | intracellular | 2.1.1.16, 2.1.1.71 | EHI_153710 | -
S-Adenosyl-L-methionine:phosphatidyl-N-methylethanolamine N-methyltransferase | H(+) + S-adenosyl-L-homocysteine + phosphatidyl-N,N-dimethylethanolamine <-> S-adenosyl-L-methionine + phosphatidyl-N-methylethanolamine | intracellular | 2.1.1.16, 2.1.1.71 | EHI_153710 | -
1-Acyl-sn-glycero-3-phosphocholine acylhydrolase | H2O + 1-acylglycerophosphocholine <-> L-alpha-glycerophosphocholine + fatty acid anion | intracellular | 3.1.1.4, 3.1.1.5 | EHI_020250 | -
sn-Glycero-3-phosphocholine glycerophosphohydrolase | H2O + L-alpha-glycerophosphocholine <-> H(+) + sn-glycerol 3-phosphate(2-) + choline | intracellular | 3.1.4.2, 3.1.4.46 | EHI_059880 or EHI_068320 or EHI_113970 | -
sn-Glycero-3-phosphoethanolamine glycerophosphohydrolase | H2O + sn-glycero-3-phosphoethanolamine zwitterion <-> H(+) + ethanolamine + sn-glycerol 3-phosphate(2-) | intracellular | 3.1.4.2, 3.1.4.46 | EHI_059880 or EHI_068320 or EHI_113970 | -
L-1-phosphatidylethanolamine:L-serine phosphatidyltransferase | ethanolamine + 3-sn-phosphatidyl-L-serine <-> sn-glycero-3-phosphoethanolamine zwitterion + L-serine | intracellular | 2.7.8.29 | EHI_009800 | -
Phosphatidylethanolamine phosphatidohydrolase | H2O + sn-glycero-3-phosphoethanolamine zwitterion <-> a 1,2-diacylglycerol-3-phosphate + ethanolamine | intracellular | 3.1.4.4 | EHI_082560 or EHI_146550 | -
ATP:1,2-diacylglycerol 3-phosphotransferase | H(+) + a 1,2-diacylglycerol-3-phosphate + ADP <-> ATP + 1,2-diacyl-sn-glycerol | intracellular | 2.7.1.107 | EHI_045610 or EHI_153440 | -
CDPethanolamine:1,2-diacylglycerol ethanolaminephosphotransferase | H(+) + CMP + sn-glycero-3-phosphoethanolamine zwitterion <-> CDP-ethanolamine(1-) + 1,2-diacyl-sn-glycerol | intracellular | 2.7.8.1 | EHI_045570 or EHI_067920 | -
1,2-diacyl-sn-glycerol 3-phosphate phosphohydrolase | 1,2-diacyl-sn-glycerol + phosphate <-> a 1,2-diacylglycerol-3-phosphate + H2O | intracellular | 3.1.3.4, 3.1.3.81 | EHI_045610 or EHI_153440 | -
CTP:1,2-diacyl-sn-glycerol 3-phosphotransferase | H(+) + a 1,2-diacylglycerol-3-phosphate + CDP <-> 1,2-diacyl-sn-glycerol + CTP(3-) | intracellular | 2.7.1.174 | EHI_045610 or EHI_153440 | -
CTP:ethanolamine-phosphate cytidylyltransferase | H(+) + diphosphate(3-) + CDP-ethanolamine(1-) <-> H(+) + phosphoethanolamine + CTP(3-) | intracellular | 2.7.7.14 | EHI_095120 or EHI_140590 | -
CTP:sn-glycerol-3-phosphate cytidylyltransferase | H(+) + diphosphate(3-) + CDP-glycerol(2-) <-> H(+) + CTP(3-) + sn-glycerol 3-phosphate(2-) | intracellular | 2.7.7.39 | EHI_198800 | -
CDP-diacylglycerol:phosphatidylglycerol 3-phosphatidyltransferase | H(+) + CMP + a cardiolipin <-> a CDP-diacylglycerol + sn-glycerol 3-phosphate(2-) | intracellular | 2.7.8.-, 2.7.8.5 | EHI_035400 | -
R07390 | alditol + a cardiolipin <-> 2 sn-glycerol 3-phosphate(2-) | intracellular | 2.7.8.- | EHI_035400 | -
acyl-CoA:1-acyl-sn-glycero-3-phosphoglycerol O-acyltransferase | CoA + sn-glycerol 3-phosphate(2-) <-> acyl-CoA + 1-acyl-sn-glycero-3-phosphoglycerol | intracellular | 2.3.1.-, 2.3.1.51 | EHI_086180 | -
Acyl-CoA:1-acyl-sn-glycero-3-phosphoethanolamine O-acyltransferase | CoA + sn-glycero-3-phosphoethanolamine zwitterion <-> acyl-CoA + 1-acyl-sn-glycero-3-phosphoethanolamine | intracellular | 2.3.1.23, 2.3.1.51 | EHI_086180 | -
acyl-CoA:1-acyl-sn-glycero-3-phosphoinositol O-acyltransferase | CoA + a 1-phosphatidyl-1D-myo-inositol <-> acyl-CoA + 1-acylglycerophosphoinositol | intracellular | 2.3.1.-, 2.3.1.51 | EHI_086180 | -
acyl-CoA:1-acyl-sn-glycero-3-phosphoserine O-acyltransferase | CoA + 3-sn-phosphatidyl-L-serine <-> 1-acyl-sn-glycero-3-phosphoserine + acyl-CoA | intracellular | 2.3.1.-, 2.3.1.51 | EHI_086180 | -
ATP:ethanolamine O-phosphotransferase | H(+) + phosphoethanolamine + ADP <-> ethanolamine + ATP | intracellular | 2.7.1.82 | EHI_148580 or EHI_152340 | -
Phsophatidyl-L-serine carboxy-lyase | H(+) + 3-sn-phosphatidyl-L-serine <-> CO(2) + sn-glycero-3-phosphoethanolamine zwitterion | intracellular | 4.1.1.65 | EHI_009800 | -

Genes: EHI_086180, EHI_045610, EHI_153440, EHI_069630, EHI_009800, EHI_095120, EHI_140590, EHI_148580, EHI_152340, EHI_082560, EHI_146550, EHI_059880, EHI_068320, EHI_113970, EHI_031360, EHI_136400, EHI_045570, EHI_067920, EHI_054750, EHI_198800, EHI_020250, EHI_035400, EHI_153710